MapMan bin: Protein homeostasis > proteolysis > protease inhibitor activities > Serpin protease inhibitor
Species: Setaria italica
Database: MapMan bin assignment (PLAZA 5.0)
Identifier: 19.4.6.1
Parent bin: Protein homeostasis > proteolysis > protease inhibitor activities

Genes assigned to this bin (17):
- Seita.2G265700
- Seita.2G388900
- Seita.3G127000
- Seita.3G279000
- Seita.5G049000
- Seita.5G049100
- Seita.5G329900
- Seita.5G330000
- Seita.5G330100
- Seita.6G080100
- Seita.7G180200
- Seita.8G006700
- Seita.8G091200
- Seita.8G164200
- Seita.8G243200
- Seita.9G169300
- Seita.9G169400
